7,8-dihydroneopterin triphosphate biosynthesis in Sphingobium wenxiniae

Class: Cofactor biosynthesis. Proteins placed by automatic annotation (unreviewed entries).

Sub-pathway: 7,8-dihydroneopterin triphosphate from GTP
Step 1 of 1: GTP cyclohydrolase I (EC 3.5.4.16). Genes: folE (ATN00_11725, A0A0S3F4I4), folE (IQ35_01168, A0A562KKZ5)
  GTP + H2O = 7,8-dihydroneopterin 3'-triphosphate + formate + H(+) [RHEA:17473]
